# Carbon fixation pathways in prokaryotes - Aerococcus viridans
KEGG pathway avs00720
Organism: Aerococcus viridans (Prokaryotes > Bacteria > Bacilli > Aerococcus)
Derived from the reference map by orthology, which does not show that the pathway is active here.
Class: Metabolism > Energy metabolism

Phosphate acetyltransferase-acetate kinase pathway, acetyl-CoA => acetate (module M00579, complete in this genome)
(1) Acetyl-CoA <=> Acetyl phosphate. Acetyl-CoA + Orthophosphate <=> CoA + Acetyl phosphate (R00230, EC 2.3.1.8). Catalysed by phosphate acetyltransferase: eutD (AWM76_06500).
(2) Acetyl phosphate <=> Acetate. ATP + Acetate <=> ADP + Acetyl phosphate (R00315, EC 2.7.2.1). Catalysed by acetate kinase: AWM76_04185.

Further reactions
- Acetyl-CoA => Malonyl-CoA. ATP + Acetyl-CoA + HCO3- <=> ADP + Orthophosphate + Malonyl-CoA (R00742, EC 6.4.1.2). Catalysed by acetyl-CoA carboxylase, biotin carboxylase subunit: AWM76_04880, AWM76_05040; acetyl-CoA carboxylase carboxyl transferase subunit alpha: AWM76_05050; acetyl-CoA carboxylase carboxyl transferase subunit beta: AWM76_05045; acetyl-CoA carboxylase biotin carboxyl carrier protein: AWM76_04875, AWM76_05030.
- Acetoacetyl-CoA => Acetyl-CoA. 2 Acetyl-CoA <=> CoA + Acetoacetyl-CoA (R00238, EC 2.3.1.9). Catalysed by acetyl-CoA C-acetyltransferase: AWM76_05465, AWM76_09535.
- Pyruvate => Oxaloacetate. ATP + Pyruvate + HCO3- <=> ADP + Orthophosphate + Oxaloacetate (R00344, EC 6.4.1.1). Catalysed by pyruvate carboxylase: AWM76_07725.
- Formate + Tetrahydrofolate => 10-Formyltetrahydrofolate. Tetrahydrofolate + Formate + ATP <=> ADP + Orthophosphate + 10-Formyltetrahydrofolate (R00943, EC 6.3.4.3). Catalysed by formate--tetrahydrofolate ligase: AWM76_06630.
- 10-Formyltetrahydrofolate => 5,10-Methenyltetrahydrofolate. 5,10-Methenyltetrahydrofolate + H2O <=> 10-Formyltetrahydrofolate + H+ (R01655, EC 3.5.4.9). Catalysed by methylenetetrahydrofolate dehydrogenase (NADP+) / methenyltetrahydrofolate cyclohydrolase: AWM76_06000.
- 5,10-Methenyltetrahydrofolate => 5,10-Methylenetetrahydrofolate. 5,10-Methylenetetrahydrofolate + NADP+ <=> 5,10-Methenyltetrahydrofolate + NADPH (R01220, EC 1.5.1.5). Catalysed by methylenetetrahydrofolate dehydrogenase (NADP+) / methenyltetrahydrofolate cyclohydrolase: AWM76_06000.
- 5,10-Methylenetetrahydrofolate => 5-Methyltetrahydrofolate. 5-Methyltetrahydrofolate + NAD+ <=> 5,10-Methylenetetrahydrofolate + NADH + H+ (R07168, EC 1.5.1.54). Catalysed by methylenetetrahydrofolate reductase (NADH): AWM76_02165.

Modules complete in this genome
- Phosphate acetyltransferase-acetate kinase pathway, acetyl-CoA => acetate (M00579)
